Nucleotides and nucleic acids in Chitinophaga eiseniae DSM 22224
Subsystem of EMBL GEMs Chitinophaga eiseniae DSM 22224, a genome-scale metabolic model of Chitinophaga eiseniae DSM 22224. It holds 5 reactions and 6 genes.
The model file names no subsystems; reactions are grouped by the subsystem or pathway that their identifiers have in BiGG, VMH, KEGG or MetaCyc, so a group may be only a fragment of its pathway.

- ATP + Deoxycytidine -> ADP + DCMP + H+ in the cytosol. Deoxycytidine kinase (EC 2.7.1.145, 2.7.1.213, 2.7.1.74), encoded by WP_078667058.1.
- ATP + Deoxyinosine -> ADP + DIMP in the cytosol. Deoxyinosine kinase, encoded by WP_078671285.1.
- ATP + N2-Formyl-N1-(5-phospho-D-ribosyl)glycinamide + L-Glutamine + H2O -> ADP + 2-(Formamido)-N1-(5-phospho-D-ribosyl)acetamidine + L-Glutamate + 2 H+ + Phosphate in the cytosol. Phosphoribosylformylglycinamidine synthase (EC 6.3.5.3), encoded by WP_078667021.1 and WP_078668804.1 and WP_078668897.1.
- ATP + 2-(Formamido)-N1-(5-phospho-D-ribosyl)acetamidine -> ADP + 5-amino-1-(5-phospho-D-ribosyl)imidazole + H+ + Phosphate in the cytosol. Phosphoribosylaminoimidazole synthetase (EC 6.3.3.1), encoded by WP_078667316.1.
- 2 H2O + O2 + Urate -> Allantoin + CO2 + Hydrogen peroxide in the cytosol. Uricase (EC 1.7.3.3), no gene assigned.

Genes: WP_078667058.1, WP_078671285.1, WP_078667316.1, WP_078667021.1, WP_078668804.1, WP_078668897.1